Organism: Actinidia chinensis
Source: MapMan bin assignment (PLAZA 5.0)

Component SF3A1 (3):
Actinidia05385, Actinidia06681, Actinidia27174

Component SF3A2 (2):
Actinidia31313, Actinidia32476

Component SF3A3 (2):
Actinidia08639 Actinidia34211

MapMan bin: RNA processing > pre-mRNA splicing > U2-type-intron-specific major spliceosome > U2 small nuclear ribonucleoprotein particle (snRNP) > splicing factor 3A complex
Identifier: 16.2.1.2.3
Parent bin: RNA processing > pre-mRNA splicing > U2-type-intron-specific major spliceosome > U2 small nuclear ribonucleoprotein particle (snRNP)
Child terms with annotated genes: RNA processing > pre-mRNA splicing > U2-type-intron-specific major spliceosome > U2 small nuclear ribonucleoprotein particle (snRNP) > splicing factor 3A complex > component SF3A1 (3); RNA processing > pre-mRNA splicing > U2-type-intron-specific major spliceosome > U2 small nuclear ribonucleoprotein particle (snRNP) > splicing factor 3A complex > component SF3A2 (2); RNA processing > pre-mRNA splicing > U2-type-intron-specific major spliceosome > U2 small nuclear ribonucleoprotein particle (snRNP) > splicing factor 3A complex > component SF3A3 (2)
